Phytoene biosynthesis in Mycolicibacterium celeriflavum

Class: Carotenoid biosynthesis. Proteins placed by automatic annotation (unreviewed entries).

Other members. Genes: MCEL_16470 (A0A1X0BP80)
